MapMan bin: RNA biosynthesis > organelle machinery > RNA polymerase activities > plastid-encoded RNA polymerase (PEP) complex
Species: Schrenkiella parvula
Database: MapMan bin assignment (PLAZA 5.0)
Identifier: 15.6.1.2
Parent bin: RNA biosynthesis > organelle machinery > RNA polymerase activities
Child terms with annotated genes: RNA biosynthesis > organelle machinery > RNA polymerase activities > plastid-encoded RNA polymerase (PEP) complex > essential co-factor components (12); RNA biosynthesis > organelle machinery > RNA polymerase activities > plastid-encoded RNA polymerase (PEP) complex > regulatory co-factor components (13)

RNA biosynthesis > organelle machinery > RNA polymerase activities > plastid-encoded RNA polymerase (PEP) complex > essential co-factor components (12):
Sp3g03170 Sp2g23840 Sp4g16910 Sp7g18560 Sp5g29980 Sp5g08300 Sp6g13290 Sp5g13530 Sp3g05700 Sp1g19130 Sp2g00970 Sp5g24260

RNA biosynthesis > organelle machinery > RNA polymerase activities > plastid-encoded RNA polymerase (PEP) complex > regulatory co-factor components (13):
- Sp1g09160
- Sp1g14020
- Sp1g26870
- Sp2g09630
- Sp2g18840
- Sp2g23030
- Sp3g07590
- Sp4g14970
- Sp5g14930
- Sp5g35320
- Sp6g16240
- Sp7g11440
- Sp7g18470
